# Teichoic acid biosynthesis - Bartonella tribocorum BM1374166
KEGG pathway btx00552
Organism: Bartonella tribocorum BM1374166 (Prokaryotes > Bacteria > Alphaproteobacteria > Bartonella)
Derived from the reference map by orthology, which does not show that the pathway is active here.
Class: Metabolism > Glycan biosynthesis and metabolism

## Reactions
  di-trans,poly-cis-Undecaprenyl diphosphate => di-trans,poly-cis-Undecaprenyl phosphate. di-trans,poly-cis-Undecaprenyl diphosphate + H2O <=> di-trans,poly-cis-Undecaprenyl phosphate + Orthophosphate (R05627, EC 3.6.1.27). Catalysed by undecaprenyl-diphosphatase: BM1374166_00754.
